L-phenylalanine biosynthesis in Paenibacillus agilis

Class: Amino-acid biosynthesis. Proteins placed by automatic annotation (unreviewed entries).

Sub-pathway: phenylpyruvate from prephenate
Step 1 of 1: prephenate dehydratase (EC 4.2.1.51). Genes: pheA (FPZ44_22595, A0A559IID2)
  prephenate + H(+) = 3-phenylpyruvate + CO2 + H2O [RHEA:21648]
